Protein biosynthesis > ribosome biogenesis > large ribosomal subunit (LSU) > LSU processome > pre-60S ribosomal subunit nuclear export > NOC export complexes > component NOC2
Lactuca sativa, MapMan bin assignment (PLAZA 5.0)

Identifier: 17.1.2.2.2.1.2
Parent bin: Protein biosynthesis > ribosome biogenesis > large ribosomal subunit (LSU) > LSU processome > pre-60S ribosomal subunit nuclear export > NOC export complexes

Genes assigned to this bin (3):
- Lsat_1_v5_gn_5_129941
- Lsat_1_v5_gn_6_50761
- Lsat_1_v5_gn_9_91780
